One subsystem of EMBL GEMs Tenacibaculum maritimum NBRC 15946 NCIMB 2154, a genome-scale metabolic model of Tenacibaculum maritimum NBRC 15946 NCIMB 2154: 9 reactions and 5 genes.
The model file names no subsystems; reactions are grouped by the subsystem or pathway that their identifiers have in BiGG, VMH, KEGG or MetaCyc, so a group may be only a fragment of its pathway.

1. N-Acetylneuraminate pyruvate-lyase, EC 2.5.1.56
   N-Acetyl-D-mannosamine + H2O + Phosphoenolpyruvate => N-Acetylneuraminate + Phosphate  (cytosol)
   Genes: WP_024740783.1

2. Murein D,D-carboxypeptidase (murein5p3p) (periplasm), EC 3.4.16.4
   H2O + Two linked disacharide pentapeptide and tripeptide murein units (uncrosslinked, middle of chain) => D-Alanine + Two linked disacharide tetrapeptide and tripeptide murein units (uncrosslinked, middle of chain)  (periplasm)

3. Murein polymerizing transglycosylase
   2 Undecaprenyl-diphospho-N-acetylmuramoyl-(N-acetylglucosamine)-L-ala-D-glu-meso-2,6-diaminopimeloyl-D-ala-D-ala [cytosol] => 2 H+ [cytosol] + 2 Undecaprenyl diphosphate [cytosol] + Two linked disacharide pentapeptide murein units (uncrosslinked, middle of chain) [periplasm]
   Genes: WP_024740276.1 or WP_024741788.1 or WP_038025621.1

4. Murein crosslinking transpeptidase 1A:(A2pm->D-ala) (periplasm)
   Two linked disacharide pentapeptide murein units (uncrosslinked, middle of chain) => D-Alanine + Two disacharide linked murein units, pentapeptide crosslinked tetrapeptide (A2pm->D-ala) (middle of chain)  (periplasm)
   Genes: WP_024740276.1 or WP_024741975.1

5. Murein D,D-carboxypeptidase (murein5px4p) (periplasm), EC 3.4.16.4
   H2O + Two disacharide linked murein units, pentapeptide crosslinked tetrapeptide (A2pm->D-ala) (middle of chain) => D-Alanine + Two disacharide linked murein units, tetrapeptide corsslinked tetrapeptide (A2pm->D-ala) (middle of chain)  (periplasm)

6. Murein crosslinking transpeptidase 1B:(A2pm->A2pm) (periplasm)
   Two linked disacharide pentapeptide murein units (uncrosslinked, middle of chain) => D-Alanyl-D-alanine + Two disacharide linked murein units, pentapeptide corsslinked tripeptide (A2pm->A2pm) (middle of chain)  (periplasm)
   Genes: WP_024740276.1 or WP_024741975.1

7. Murein polymerizing transglycosylase 2 (three linked units)
   Undecaprenyl-diphospho-N-acetylmuramoyl-(N-acetylglucosamine)-L-ala-D-glu-meso-2,6-diaminopimeloyl-D-ala-D-ala [cytosol] + Two linked disacharide pentapeptide murein units (uncrosslinked, middle of chain) [periplasm] => H+ [cytosol] + Undecaprenyl diphosphate [cytosol] + Three linked disacharide pentapeptide murein units (uncrosslinked, middle of chain) [periplasm]
   Genes: WP_024740276.1 or WP_024741788.1

8. Murein crosslinking transpeptidase 1A:(A2pm->D-ala) (periplasm)
   Three linked disacharide pentapeptide murein units (uncrosslinked, middle of chain) => 2 D-Alanine + Three disacharide linked murein units (pentapeptide crosslinked tetrapeptide (A2pm->D-ala) tetrapeptide corsslinked tetrapeptide (A2pm->D-ala)) (middle of chain)  (periplasm)
   Genes: WP_024740276.1 or WP_024741975.1

9. Murein D,D-carboxypeptidase (murein5px4px4p) (periplasm), EC 3.4.16.4
   H2O + Three disacharide linked murein units (pentapeptide crosslinked tetrapeptide (A2pm->D-ala) tetrapeptide corsslinked tetrapeptide (A2pm->D-ala)) (middle of chain) => D-Alanine + Three disacharide linked murein units (tetrapeptide crosslinked tetrapeptide (A2pm->D-ala) & tetrapeptide corsslinked tetrapeptide (A2pm->D-ala)) (middle of chain)  (periplasm)

Genes: WP_024740783.1, WP_024740276.1, WP_024741975.1, WP_024741788.1, WP_038025621.1

Subsystem: Murein Biosynthesis